MapMan bin: Amino acid metabolism > glutamate group amino acid biosynthesis > glutamate-derived amino acids > gamma-aminobutyrate (GABA) > GABA transporter (GAT)
Species: Beta vulgaris subsp. vulgaris
Database: MapMan bin assignment (MapMan store resource 534)
Identifier: 4.1.1.3.2
Parent bin: Amino acid metabolism > glutamate group amino acid biosynthesis > glutamate-derived amino acids > gamma-aminobutyrate (GABA)

Genes assigned to this bin (3):
- bv5_099200_zpij
- bv9_210920_jfqt
- bv9_210940_fiqc
